KBase model GCF_000069025.1: Fatty acid elongation
Organism: Halobacterium salinarum R1
19 reactions and 8 genes.
The model file names no subsystems; reactions are grouped by the subsystem or pathway that their identifiers have in BiGG, VMH, KEGG or MetaCyc, so a group may be only a fragment of its pathway.

- NAD + (S)-3-Hydroxyhexadecanoyl-CoA ⇌ NADH + H+ + 3-Oxopalmitoyl-CoA in the cytosol. (S)-3-Hydroxyhexadecanoyl-CoA:NAD+ oxidoreductase (EC 1.1.1.211, 1.1.1.35), encoded by OE_RS05120 and OE_RS02680. KEGG R04737.
- Acetyl-CoA + Myristoyl-CoA ⇌ CoA + 3-Oxopalmitoyl-CoA in the cytosol. myristoyl-CoA:acetylCoA C-myristoyltransferase (EC 2.3.1.155, 2.3.1.16), encoded by OE_RS03605 and OE_RS02660 and OE_RS07960. KEGG R03991.
- Acetyl-CoA + Hexanoyl-CoA ⇌ CoA + 3-Oxooctanoyl-CoA in the cytosol. Hexanoyl-CoA:acetyl-CoA C-acyltransferase (EC 2.3.1.16), encoded by OE_RS03605 and OE_RS02660 and OE_RS07960. KEGG R04747.
- NAD + (S)-Hydroxyoctanoyl-CoA ⇌ NADH + H+ + 3-Oxooctanoyl-CoA in the cytosol. (S)-Hydroxyoctanoyl-CoA:NAD+ oxidoreductase (EC 1.1.1.211, 1.1.1.35), encoded by OE_RS05120 and OE_RS02680. KEGG R04745.
- (S)-Hydroxydecanoyl-CoA ⇌ H2O + (2E)-Decenoyl-CoA in the cytosol. (S)-Hydroxydecanoyl-CoA hydro-lyase (EC 4.2.1.17, 4.2.1.74), encoded by OE_RS07835 and OE_RS07850 and OE_RS01655. KEGG R04744.
- (S)-3-Hydroxydodecanoyl-CoA ⇌ H2O + (2E)-Dodecenoyl-CoA in the cytosol. (S)-3-Hydroxydodecanoyl-CoA hydro-lyase (EC 4.2.1.17, 4.2.1.74), encoded by OE_RS07835 and OE_RS07850 and OE_RS01655. KEGG R04170.
- NAD + (S)-3-Hydroxytetradecanoyl-CoA ⇌ NADH + H+ + 3-Oxotetradecanoyl-CoA in the cytosol. (S)-3-Hydroxytetradecanoyl-CoA:NAD+ oxidoreductase (EC 1.1.1.211, 1.1.1.35), encoded by OE_RS05120 and OE_RS02680. KEGG R04739.
- Acetyl-CoA + Lauroyl-CoA ⇌ CoA + 3-Oxotetradecanoyl-CoA in the cytosol. Lauroyl-CoA:acetyl-CoA C-acyltransferase (EC 2.3.1.16), encoded by OE_RS03605 and OE_RS02660 and OE_RS07960. KEGG R03858.
- (S)-3-Hydroxyhexadecanoyl-CoA ⇌ H2O + (2E)-Hexadecenoyl-CoA in the cytosol. (S)-3-Hydroxyhexadecanoyl-CoA hydro-lyase (EC 4.2.1.17, 4.2.1.74), encoded by OE_RS07835 and OE_RS07850 and OE_RS01655. KEGG R04738.
- NAD + (S)-Hydroxydecanoyl-CoA ⇌ NADH + H+ + 3-Oxodecanoyl-CoA in the cytosol. (S)-Hydroxydecanoyl-CoA:NAD+ oxidoreductase (EC 1.1.1.211, 1.1.1.35), encoded by OE_RS05120 and OE_RS02680. KEGG R04743.
- Acetyl-CoA + Octanoyl-CoA ⇌ CoA + 3-Oxodecanoyl-CoA in the cytosol. Octanoyl-CoA:acetyl-CoA C-acyltransferase (EC 2.3.1.16), encoded by OE_RS02660 and OE_RS03605 and OE_RS07960. KEGG R03778.
- (S)-Hydroxyoctanoyl-CoA ⇌ H2O + (2E)-Octenoyl-CoA in the cytosol. (S)-Hydroxyoctanoyl-CoA hydro-lyase (EC 4.2.1.17, 4.2.1.74), encoded by OE_RS07835 and OE_RS07850 and OE_RS01655. KEGG R04746.
- Acetyl-CoA + Decanoyl-CoA ⇌ CoA + 3-Oxododecanoyl-CoA in the cytosol. Decanoyl-CoA:acetyl-CoA C-acyltransferase (EC 2.3.1.16), encoded by OE_RS02660 and OE_RS03605 and OE_RS07960. KEGG R04742.
- NAD + (S)-3-Hydroxydodecanoyl-CoA ⇌ NADH + H+ + 3-Oxododecanoyl-CoA in the cytosol. (S)-3-Hydroxydodecanoyl-CoA:NAD+ oxidoreductase (EC 1.1.1.211, 1.1.1.35), encoded by OE_RS05120 and OE_RS02680. KEGG R04741.
- NAD + (S)-Hydroxyhexanoyl-CoA ⇌ NADH + H+ + 3-Oxohexanoyl-CoA in the cytosol. (S)-Hydroxyhexanoyl-CoA:NAD+ oxidoreductase (EC 1.1.1.211, 1.1.1.35), encoded by OE_RS05120 and OE_RS02680. KEGG R04748.
- Acetyl-CoA + Butyryl-CoA ⇌ CoA + 3-Oxohexanoyl-CoA in the cytosol. butanoyl-CoA:acetyl-CoA C-butanoyltransferase (EC 2.3.1.16, 2.3.1.9), encoded by (OE_RS03605 and OE_RS02660 and OE_RS07960) or OE_RS07960. KEGG R01177.
- (S)-3-Hydroxytetradecanoyl-CoA ⇌ H2O + (2E)-Tetradecenoyl-CoA in the cytosol. (S)-3-Hydroxytetradecanoyl-CoA hydro-lyase (EC 4.2.1.17, 4.2.1.74), encoded by OE_RS07835 and OE_RS07850 and OE_RS01655. KEGG R04740.
- (S)-Hydroxyhexanoyl-CoA → H2O + (2E)-Hexenoyl-CoA in the cytosol. (S)-Hydroxyhexanoyl-CoA hydro-lyase (EC 4.2.1.-, 4.2.1.17, 4.2.1.74), no gene assigned. KEGG R04749.
- 14 NADPH + Acetyl-CoA + 20 H+ + 7 Malonyl-CoA → 6 H2O + 14 NADP + 8 CoA + 7 CO2 + Palmitate in the cytosol. b-ketoacyl synthetase (palmitate, n-C16:0), no gene assigned.